Caprolactam degradation - Collimonas pratensis
KEGG pathway cpra00930
Organism: Collimonas pratensis (Prokaryotes > Bacteria > Betaproteobacteria > Collimonas)
Derived from the reference map by orthology, which does not show that the pathway is active here.
Class: Metabolism > Xenobiotics biodegradation and metabolism

Reactions
* epsilon-Caprolactone => 6-Hydroxyhexanoic acid. epsilon-Caprolactone + H2O <=> 6-Hydroxyhexanoic acid (R03751, EC 3.1.1.17). Catalysed by gluconolactonase: CPter91_0445.
* 5-Carboxy-2-pentenoyl-CoA => (3S)-3-Hydroxyadipyl-CoA. 5-Carboxy-2-pentenoyl-CoA + H2O <=> (3S)-3-Hydroxyadipyl-CoA (R06942, EC 4.2.1.17). Catalysed by enoyl-CoA hydratase: CPter91_0819; 3-hydroxyacyl-CoA dehydrogenase / enoyl-CoA hydratase / 3-hydroxybutyryl-CoA epimerase: CPter91_3867.
* (3S)-3-Hydroxyadipyl-CoA => 3-Oxoadipyl-CoA. (3S)-3-Hydroxyadipyl-CoA + NAD+ <=> 3-Oxoadipyl-CoA + NADH + H+ (R06941, EC 1.1.1.35). Catalysed by 3-hydroxyacyl-CoA dehydrogenase / enoyl-CoA hydratase / 3-hydroxybutyryl-CoA epimerase: CPter91_3867.
* Cyclohexyl isocyanide => N-Cyclohexylformamide. N-Cyclohexylformamide <=> Cyclohexyl isocyanide + H2O (R05771, EC 4.2.1.103). Catalysed by cyclohexyl-isocyanide hydratase: CPter91_1266.
